1206729.4 (emmamglass/ProbioticsAndWomensHealth): Toluene degradation
Organism: Nocardia exalbida NBRC 100660
4 reactions and 11 genes.
The model file names no subsystems; reactions are grouped by the subsystem or pathway that their identifiers have in BiGG, VMH, KEGG or MetaCyc, so a group may be only a fragment of its pathway.
The model names genes by KEGG entries, such as stri:C7M71_003025. These are probably homologs, not this organism's own genes.

1. Dienelactone Hydrolase (rxn16084_c), EC 3.1.1.45
   2-Chloro-5-methyl-cis-dienelactone + H2O ⇌ 2-Chloro-5-methylmaleylacetate + H+  (cytosol)
   Genes: stri:C7M71_003025 or nah:F5544_16745 or nfa:NFA_2280 or nbr:O3I_016740 or nsr:NS506_06950 or llu:AKJ09_01258 or bcn:Bcen_5485 or dpg:DESPIGER_0862 or mtai:Mtai_v1c03880

2. Dienelactone Hydrolase (rxn16082_c), EC 3.1.1.45
   3-Chloro-2-methylmaleylacetate + H+ → 3-Chloro-2-methyldienelactone + H2O  (cytosol)
   Genes: stri:C7M71_003025 or nah:F5544_16745 or nfa:NFA_2280 or nbr:O3I_016740 or nsr:NS506_06950 or llu:AKJ09_01258 or bcn:Bcen_5485 or dpg:DESPIGER_0862 or mtai:Mtai_v1c03880

3. Aromatic Alcohol:Nad+ Oxidoreductase (rxn01293_c), EC 1.1.1.90
   Phenylcarbinol + NAD ⇌ Benzaldehyde + NADH + H+  (cytosol)
   Genes: nno:NONO_c46470

4. rxn03868 (rxn03868_c), EC 2.8.3.15
   Benzylsuccinate + Succinyl-CoA ⇌ Benzylsuccinyl-CoA + Succinate  (cytosol)
   Genes: bue:BRPE67_CCDS05380

Genes: stri:C7M71_003025, nah:F5544_16745, nfa:NFA_2280, nbr:O3I_016740, nsr:NS506_06950, llu:AKJ09_01258, bcn:Bcen_5485, dpg:DESPIGER_0862, mtai:Mtai_v1c03880, nno:NONO_c46470, bue:BRPE67_CCDS05380